(S)-3-hydroxy-3-methylglutaryl-CoA degradation in Halomonas heilongjiangensis

Class: Metabolic intermediate metabolism. Proteins placed by automatic annotation (unreviewed entries).

Sub-pathway: acetoacetate from (S)-3-hydroxy-3-methylglutaryl-CoA
Step 1 of 1: hydroxymethylglutaryl-CoA lyase (EC 4.1.3.4). Genes: C1H66_14685 (A0A2N7TJX3)
  (3S)-3-hydroxy-3-methylglutaryl-CoA = acetoacetate + acetyl-CoA [RHEA:24404]
